Nucleotide interconversion in Lachnospiraceae nov ERR1204061
Subsystem of AGORA2 Lachnospiraceae nov ERR1204061, a genome-scale metabolic model of Lachnospiraceae nov ERR1204061, version 2.01. It holds 41 reactions and 34 genes.
Reactions are grouped by the subsystem they have in other AGORA2 strains.

reaction | equation | compartment | EC | gene rule | PMID
ADK1: Adenylate Kinase | AMP + ATP ⇌ 2 ADP | cytoplasm | 2.7.4.3 | ERR1204061.contigs.RAST.CDS.1671 | -
ADNCYC: Adenylate Cyclase | ATP → 3,5-cyclic AMP(1-) + Diphosphate | cytoplasm | 4.6.1.1 | ERR1204061.contigs.RAST.CDS.2306 or ERR1204061.contigs.RAST.CDS.1842 or ERR1204061.contigs.RAST.CDS.2306 or ERR1204061.contigs.RAST.CDS.1842 | -
ADPRDP: ADPribose Diphosphatase | ADPribose + Water → AMP + 2 proton + alpha-D-Ribose 5-phosphate | cytoplasm | 3.6.1.13 | ERR1204061.contigs.RAST.CDS.2156 | -
ADSS: Adenylosuccinate Synthase | L-aspartate + GTP + IMP → N6-(1,2-Dicarboxyethyl)-AMP + GDP + 2 proton + hydrogenphosphate | cytoplasm | 6.3.4.4 | ERR1204061.contigs.RAST.CDS.2713 | -
AP4AH: Ap4A hydrolase | P(1),P(4)-bis(5-adenosyl) tetraphosphate(4-) + Water → 2 ADP + 2 proton | cytoplasm | 3.6.1.41 | ERR1204061.contigs.RAST.CDS.1592 | -
BPNT: 3, 5-Bisphosphate Nucleotidase | Water + adenosine 3,5-bismonophosphate(4-) → AMP + hydrogenphosphate | cytoplasm | 3.1.3.7, 3.1.3.97 | - | -
CYTDK1: ATPcytidine 5-Phosphotransferase | ATP + Cytidine → ADP + CMP + proton | cytoplasm | 2.7.1.213, 2.7.1.48 | ERR1204061.contigs.RAST.CDS.2061 or ERR1204061.contigs.RAST.CDS.822 or ERR1204061.contigs.RAST.CDS.3395 | -
CYTDK2: cytidine kinase (GTP) | Cytidine + GTP → CMP + GDP + proton | cytoplasm | 2.7.1.213, 2.7.1.48 | ERR1204061.contigs.RAST.CDS.2061 or ERR1204061.contigs.RAST.CDS.822 or ERR1204061.contigs.RAST.CDS.3395 | -
CYTDK3: ITPcytidine 5-phosphotransferase | Cytidine + ITP(3-) → CMP + proton + IDP(3-) | cytoplasm | 2.7.4.14 | ERR1204061.contigs.RAST.CDS.2242 or ERR1204061.contigs.RAST.CDS.920 or ERR1204061.contigs.RAST.CDS.1050 or ERR1204061.contigs.RAST.CDS.2008 or ERR1204061.contigs.RAST.CDS.413 or ERR1204061.contigs.RAST.CDS.3436 | -
CYTK1: Cytidylate Kinase (CMP) | ATP + CMP ⇌ ADP + CDP | cytoplasm | 2.7.4.14, 2.7.4.25 | ERR1204061.contigs.RAST.CDS.2242 or ERR1204061.contigs.RAST.CDS.2008 or ERR1204061.contigs.RAST.CDS.413 or ERR1204061.contigs.RAST.CDS.1050 or ERR1204061.contigs.RAST.CDS.920 or ERR1204061.contigs.RAST.CDS.3436 | -
CYTK2: Cytidylate Kinase (dCMP) | ATP + dCMP ⇌ ADP + dCDP | cytoplasm | 2.7.4.13, 2.7.4.14, 2.7.4.25 | ERR1204061.contigs.RAST.CDS.2242 or ERR1204061.contigs.RAST.CDS.2008 or ERR1204061.contigs.RAST.CDS.413 or ERR1204061.contigs.RAST.CDS.1050 or ERR1204061.contigs.RAST.CDS.920 or ERR1204061.contigs.RAST.CDS.3436 | -
DGK1: Deoxyguanylate Kinase (dGMP:ATP) | ATP + dGMP ⇌ ADP + dGDP | cytoplasm | 2.7.4.12, 2.7.4.13, 2.7.4.8 | ERR1204061.contigs.RAST.CDS.912 or ERR1204061.contigs.RAST.CDS.693 | -
DURIPP: Deoxyuridine Phosphorylase | Deoxyuridine + hydrogenphosphate ⇌ 2-Deoxy-D-ribose 1-phosphate + uracil | cytoplasm | 2.4.2.1, 2.4.2.2, 2.4.2.3, 2.4.2.4 | ERR1204061.contigs.RAST.CDS.1506 | -
HXAND: hypoxanthine dehydrogenase | Water + Hypoxanthine + Nicotinamide adenine dinucleotide → proton + Nicotinamide adenine dinucleotide - reduced + Xanthine | cytoplasm | 1.17.1.4 | ERR1204061.contigs.RAST.CDS.1778 or ERR1204061.contigs.RAST.CDS.1776 or ERR1204061.contigs.RAST.CDS.1777 | -
PUNP7: Purine-Nucleoside Phosphorylase (Xanthosine) | hydrogenphosphate + xanthosine ⇌ alpha-D-Ribose 1-phosphate + Xanthine | cytoplasm | 2.4.2.-, 2.4.2.1 | ERR1204061.contigs.RAST.CDS.1506 | -
PUNP1: Purine-Nucleoside Phosphorylase (Adenosine) | Adenosine + hydrogenphosphate ⇌ Adenine + alpha-D-Ribose 1-phosphate | cytoplasm | 2.4.2.1 | ERR1204061.contigs.RAST.CDS.1506 | -
IMPD: IMP Dehydrogenase | Water + IMP + Nicotinamide adenine dinucleotide → proton + Nicotinamide adenine dinucleotide - reduced + Xanthosine 5-phosphate | cytoplasm | 1.1.1.205 | ERR1204061.contigs.RAST.CDS.281 or ERR1204061.contigs.RAST.CDS.2097 | -
GMPS2: GMP Synthase | ATP + L-glutamine + Water + Xanthosine 5-phosphate → AMP + L-glutamate + GMP + 2 proton + Diphosphate | cytoplasm | 6.3.5.2 | ERR1204061.contigs.RAST.CDS.1844 | -
GK1: Guanylate Kinase (GMP:ATP) | ATP + GMP ⇌ ADP + GDP | cytoplasm | 2.7.4.8 | ERR1204061.contigs.RAST.CDS.693 or ERR1204061.contigs.RAST.CDS.912 | -
GK2: guanylate kinase (GMPdATP) | dATP + GMP ⇌ dADP + GDP | cytoplasm | 2.7.4.8 | ERR1204061.contigs.RAST.CDS.912 or ERR1204061.contigs.RAST.CDS.693 | -
r0345: ATP:AMP Phosphotransferase Ec:2.7.4.11 | ATP + dAMP(2-) ⇌ ADP + dADP | cytoplasm | 2.7.4.11 | ERR1204061.contigs.RAST.CDS.1671 | -
NTD9: 5-Nucleotidase (GMP) | GMP + Water → Guanosine + hydrogenphosphate | cytoplasm | 3.1.3.5 | ERR1204061.contigs.RAST.CDS.3059 | -
NTD10: 5-Nucleotidase (XMP) | Water + Xanthosine 5-phosphate → hydrogenphosphate + xanthosine | cytoplasm | 3.1.3.5 | ERR1204061.contigs.RAST.CDS.3059 | -
NDPK1: Nucleoside-Diphosphate Kinase (ATP:GDP) | ATP + GDP ⇌ ADP + GTP | cytoplasm | 2.7.4.6 | - | -
NDPK2: Nucleoside-Diphosphate Kinase (ATP:UDP) | ATP + UDP ⇌ ADP + UTP | cytoplasm | 2.7.4.6 | - | -
CTPS1: CTP Synthase (NH3) | ATP + Ammonium + UTP → ADP + CTP + 2 proton + hydrogenphosphate | cytoplasm | 6.3.4.2 | ERR1204061.contigs.RAST.CDS.2458 | -
RNTR3: ribonucleoside-triphosphate reductase (CTP) | CTP + Reduced thioredoxin → dCTP + Water + Oxidized thioredoxin | cytoplasm | 1.17.4.2 | ERR1204061.contigs.RAST.CDS.1399 or ERR1204061.contigs.RAST.CDS.1398 or ERR1204061.contigs.RAST.CDS.285 | -
CYTDK4: UTPcytidine 5-phosphotransferase | Cytidine + UTP → CMP + proton + UDP | cytoplasm | 2.7.1.48 | ERR1204061.contigs.RAST.CDS.2061 or ERR1204061.contigs.RAST.CDS.822 or ERR1204061.contigs.RAST.CDS.3395 | -
RNTR4: ribonucleoside-triphosphate reductase (UTP) | Reduced thioredoxin + UTP → dUTP + Water + Oxidized thioredoxin | cytoplasm | 1.17.4.2 | ERR1204061.contigs.RAST.CDS.1399 or ERR1204061.contigs.RAST.CDS.285 or ERR1204061.contigs.RAST.CDS.1398 | -
NTD6: 5-Nucleotidase (dAMP) | dAMP(2-) + Water → 2-deoxyadenosine + hydrogenphosphate | cytoplasm | 3.1.3.5, 3.1.3.89 | ERR1204061.contigs.RAST.CDS.3059 | -
DADA: Deoxyadenosine Deaminase | 2-deoxyadenosine + Water + proton → Deoxyinosine + Ammonium | cytoplasm | 3.5.4.4 | ERR1204061.contigs.RAST.CDS.595 | -
NTD7: 5-Nucleotidase (AMP) | AMP + Water → Adenosine + hydrogenphosphate | cytoplasm | 3.1.3.5 | ERR1204061.contigs.RAST.CDS.3059 | -
NTD8: 5-Nucleotidase (dGMP) | dGMP + Water → Deoxyguanosine + hydrogenphosphate | cytoplasm | 3.1.3.5, 3.1.3.89 | ERR1204061.contigs.RAST.CDS.3059 | -
RNTR1: ribonucleoside-triphosphate reductase (ATP) | ATP + Reduced thioredoxin → dATP + Water + Oxidized thioredoxin | cytoplasm | 1.17.4.2 | ERR1204061.contigs.RAST.CDS.1399 or ERR1204061.contigs.RAST.CDS.285 or ERR1204061.contigs.RAST.CDS.1398 | -
RNTR2: ribonucleoside-triphosphate reductase (GTP) | GTP + Reduced thioredoxin → dGTP + Water + Oxidized thioredoxin | cytoplasm | 1.17.4.2 | ERR1204061.contigs.RAST.CDS.285 or ERR1204061.contigs.RAST.CDS.1398 or ERR1204061.contigs.RAST.CDS.1399 | -
NTPTP1: Nucleoside triphosphate tripolyhydrolase | dGTP + Water → Deoxyguanosine + triphosphate(5-) | cytoplasm | 3.1.5.1 | ERR1204061.contigs.RAST.CDS.3400 or ERR1204061.contigs.RAST.CDS.2344 or ERR1204061.contigs.RAST.CDS.2346 | -
ADK2: adenylate kinase (Inorganic triphosphate) | AMP + triphosphate(5-) ⇌ ADP + Diphosphate | cytoplasm | 2.7.4.3 | ERR1204061.contigs.RAST.CDS.1671 | -
TMDS: Thymidylate Synthase | dUMP + 5,10-Methylenetetrahydrofolate → 7,8-Dihydrofolate + dTMP | cytoplasm | 2.1.1.45 | ERR1204061.contigs.RAST.CDS.2708 | -
DTMPK: DTMP Kinase | ATP + dTMP → ADP + dTDP | cytoplasm | 2.7.4.12, 2.7.4.13, 2.7.4.9 | - | -
NDPK4: Nucleoside-Diphosphate Kinase (ATP:dTDP) | ATP + dTDP ⇌ ADP + dTTP | cytoplasm | 2.7.4.6 | - | -
UMPK: UMP Kinase | ATP + UMP ⇌ ADP + UDP | cytoplasm | 2.7.4.14, 2.7.4.22, 2.7.4.4 | - | -